Tryptophan metabolism - Fretibacter rubidus
KEGG pathway frb00380
Organism: Fretibacter rubidus (Prokaryotes > Bacteria > Alphaproteobacteria > Fretibacter)
Projected from a reference pathway through KEGG orthologs, so not all of it need apply to this organism.
Only part of this genome's gene assignments is listed here.
Class: Metabolism > Amino acid metabolism

## Reactions
  L-Tryptophan => L-Formylkynurenine. L-Tryptophan + Oxygen <=> L-Formylkynurenine (R00678, EC 1.13.11.11). Catalysed by tryptophan 2,3-dioxygenase: kynA (AB6B37_12960).
  3-Hydroxyanthranilate => Cinnavalininate. 2 3-Hydroxyanthranilate + 4 Oxygen <=> Cinnavalininate + 2 Superoxide + 2 Hydrogen peroxide + 2 H+ (R02670, EC 1.11.1.21). Catalysed by catalase-peroxidase: katG (AB6B37_11550).
  2-Oxoadipate => Glutaryl-CoA. 2-Oxoadipate + CoA + NAD+ <=> Glutaryl-CoA + CO2 + NADH + H+ (R01933, EC 1.2.1.-). Catalysed by dihydrolipoyl dehydrogenase: lpdA (AB6B37_00200), lpdA (AB6B37_04825); 2-oxoglutarate dehydrogenase E2 component (dihydrolipoamide succinyltransferase): odhB (AB6B37_00180).
  Crotonoyl-CoA => (S)-3-Hydroxybutanoyl-CoA. (S)-3-Hydroxybutanoyl-CoA <=> Crotonoyl-CoA + H2O (R03026, EC 4.2.1.17). Catalysed by enoyl-CoA hydratase: AB6B37_15880; 3-hydroxyacyl-CoA dehydrogenase / enoyl-CoA hydratase / 3-hydroxybutyryl-CoA epimerase: AB6B37_14525.
  (S)-3-Hydroxybutanoyl-CoA => Acetoacetyl-CoA. (S)-3-Hydroxybutanoyl-CoA + NAD+ <=> Acetoacetyl-CoA + NADH + H+ (R01975, EC 1.1.1.35). Catalysed by 3-hydroxyacyl-CoA dehydrogenase / enoyl-CoA hydratase / 3-hydroxybutyryl-CoA epimerase: AB6B37_14525.
  Acetoacetyl-CoA => Acetyl-CoA. 2 Acetyl-CoA <=> CoA + Acetoacetyl-CoA (R00238, EC 2.3.1.9). Catalysed by acetyl-CoA C-acetyltransferase: AB6B37_00685, AB6B37_14520.
